# Cellular respiration > oxidative phosphorylation > NADH dehydrogenase complex > non-core modules > component P1

Organism: Anthoceros agrestis
Source: MapMan bin assignment (PLAZA 5.0)

Genes assigned to this bin (2):
- AagrBONN_evm.TU.Sc2ySwM_117.535
- AagrBONN_evm.TU.Sc2ySwM_228.1161

Identifier: 2.4.1.4.8
Parent bin: Cellular respiration > oxidative phosphorylation > NADH dehydrogenase complex > non-core modules
